GDP-alpha-D-mannose biosynthesis in Atlantibacter hermannii NBRC 105704

Class: Nucleotide-sugar biosynthesis. Proteins placed by automatic annotation (unreviewed entries).

Sub-pathway: GDP-alpha-D-mannose from alpha-D-mannose 1-phosphate (GTP route)
Step 1 of 1: mannose-1-phosphate guanylyltransferase (EC 2.7.7.13). Genes: manC (EH105704_03_00490, H5V0N7), manC (EH105704_03_00560, H5V0P4)
  alpha-D-mannose 1-phosphate + GTP + H(+) = GDP-alpha-D-mannose + diphosphate [RHEA:15229]
